MapMan bin: Cellular respiration > tricarboxylic acid cycle > 2-oxoglutarate dehydrogenase complex > component E2
Species: Magnolia biondii
Database: MapMan bin assignment (PLAZA 5.0)
Identifier: 2.3.4.2
Parent bin: Cellular respiration > tricarboxylic acid cycle > 2-oxoglutarate dehydrogenase complex

Genes assigned to this bin (1):
- MBI11_g08321_MAGBIO
